# Cell wall organisation > cell wall proteins > hydroxyproline-rich glycoprotein activities > extensin activities > extensin glycosylation > extensin serine O-alpha-galactosyltransferase

Organism: Triticum turgidum
Source: MapMan bin assignment (PLAZA 5.0)

Genes assigned to this bin (2):
- TRITD3Av1G230870
- TRITD3Bv1G217500

Identifier: 21.4.1.3.3.1
Parent bin: Cell wall organisation > cell wall proteins > hydroxyproline-rich glycoprotein activities > extensin activities > extensin glycosylation
